Merdicola_faecigallinarum_corn_gapFilled_adapted (ParkinsonLab/Chicken_microbiome): FUCDEGRA-NP
Organism: Candidatus Merdicola faecigallinarum
4 reactions and 3 genes.

1. 1,2-Ethanediol:NAD+ oxidoreductase (rxn01305_c0), EC 1.1.1.77
   NAD + 1,2-Ethanediol <=> H+ + NADH + Glycolaldehyde  (cytosol)
   Genes: k141_144_1881_4436 or k141_249_8460_5902 or k141_252_50431_49292
   KEGG R01781; MetaNetX MNXR107167

2. Propane-1,2-diol:NAD+ oxidoreductase (rxn01615_c0), EC 1.1.1.77
   NAD + 1,2-Propanediol <=> H+ + NADH + L-Lactaldehyde  (cytosol)
   Genes: k141_144_1881_4436 or k141_249_8460_5902 or k141_252_50431_49292
   KEGG R02257; MetaNetX MNXR107413

3. (S)-Propane-1,2-diol:NAD+ oxidoreductase (rxn15317_c0), EC 1.1.1.77
   NAD + (2S)-propane-1,2-diol <=> H+ + NADH + L-Lactaldehyde  (cytosol)
   Genes: k141_144_1881_4436 or k141_249_8460_5902 or k141_252_50431_49292

4. (R)-Propane-1,2-diol:NAD+ oxidoreductase (rxn02209_c0), EC 1.1.1.77
   NAD + (R)-1,2-Propanediol <=> H+ + NADH + D-Lactaldehyde  (cytosol)
   Genes: k141_144_1881_4436 or k141_249_8460_5902 or k141_252_50431_49292
   KEGG R03080; MetaNetX MNXR95713

Genes: k141_144_1881_4436, k141_249_8460_5902, k141_252_50431_49292